UMP biosynthesis via salvage pathway in Halomonas urmiana

Class: Pyrimidine metabolism. Proteins placed by automatic annotation (unreviewed entries).

Sub-pathway: UMP from uracil
Step 1 of 1: uracil phosphoribosyltransferase (EC 2.4.2.9). Genes: upp (FEI13_15615, A0A5R8MF67)
  UMP + diphosphate = 5-phospho-alpha-D-ribose 1-diphosphate + uracil [RHEA:13017]
